# Protein modification > acetylation > NatC N-terminal acetylase complex > auxiliary component NAA35

Organism: Arabidopsis thaliana
Source: MapMan bin assignment (MapMan store resource 532)

Genes assigned to this bin (1):
- MAK10 (MAK10 homologue)

Identifier: 18.2.3.2
Parent bin: Protein modification > acetylation > NatC N-terminal acetylase complex
